A KEGG organism pathway
Organism: Ammonicoccus fulvus (Prokaryotes > Bacteria > Actinomycetota > Ammonicoccus)
Genes are placed on KEGG's reference pathway by orthology. The organism may not use every step.

## Reaction sequence 1
1. Chorismate <=> Prephenate (R01715, EC 5.4.99.5). Catalysed by chorismate mutase: AADG42_16180.
2. Prephenate => Phenylpyruvate. Prephenate <=> Phenylpyruvate + H2O + CO2 (R01373, EC 4.2.1.51). Catalysed by prephenate dehydratase: pheA (AADG42_03775).
3. Phenylpyruvate <=> L-Phenylalanine. L-Phenylalanine + 2-Oxoglutarate <=> Phenylpyruvate + L-Glutamate (R00694, EC 2.6.1.57, 2.6.1.9). Catalysed by histidinol-phosphate aminotransferase: hisC (AADG42_04960), AADG42_08980, cobC (AADG42_17545); aromatic-amino-acid transaminase: AADG42_04145.

## Reaction sequence 2
1. Chorismate <=> Prephenate. Reaction R01715 (AADG42_16180), as in step 1 of reaction sequence 1.
2. Prephenate <=> 3-(4-Hydroxyphenyl)pyruvate. Prephenate + NAD+ <=> 3-(4-Hydroxyphenyl)pyruvate + CO2 + NADH + H+ (R01728, EC 1.3.1.12). Catalysed by prephenate dehydrogenase: AADG42_09735.
3. 3-(4-Hydroxyphenyl)pyruvate <=> L-Tyrosine. L-Tyrosine + 2-Oxoglutarate <=> 3-(4-Hydroxyphenyl)pyruvate + L-Glutamate (R00734, EC 2.6.1.57, 2.6.1.9). Catalysed by histidinol-phosphate aminotransferase: hisC, AADG42_08980, cobC; aromatic-amino-acid transaminase: AADG42_04145.

## Reaction sequence 3 (genes listed for only part of it)
1. Phosphoenolpyruvate + D-Erythrose 4-phosphate => 2-Dehydro-3-deoxy-D-arabino-heptonate 7-phosphate. Phosphoenolpyruvate + D-Erythrose 4-phosphate + H2O <=> 2-Dehydro-3-deoxy-D-arabino-heptonate 7-phosphate + Orthophosphate (R01826, EC 2.5.1.54). Catalysed by 3-deoxy-7-phosphoheptulonate synthase: AADG42_13885.
2. 2-Dehydro-3-deoxy-D-arabino-heptonate 7-phosphate => 3-Dehydroquinate. 2-Dehydro-3-deoxy-D-arabino-heptonate 7-phosphate <=> 3-Dehydroquinate + Orthophosphate (R03083, EC 4.2.3.4). Catalysed by 3-dehydroquinate synthase: aroB (AADG42_09240).
3. 3-Dehydroquinate <=> 3-Dehydroshikimate. 3-Dehydroquinate <=> 3-Dehydroshikimate + H2O (R03084, EC 4.2.1.10). Catalysed by 3-dehydroquinate dehydratase II: aroQ (AADG42_01060).
4. 3-Dehydroshikimate <=> Shikimate. Reaction R02413. No gene is listed for this step.
5. Shikimate => Shikimate 3-phosphate. ATP + Shikimate <=> ADP + Shikimate 3-phosphate (R02412, EC 2.7.1.71). Catalysed by shikimate kinase: AADG42_09235.
6. Shikimate 3-phosphate <=> 5-O-(1-Carboxyvinyl)-3-phosphoshikimate. Phosphoenolpyruvate + Shikimate 3-phosphate <=> Orthophosphate + 5-O-(1-Carboxyvinyl)-3-phosphoshikimate (R03460, EC 2.5.1.19). Catalysed by 3-phosphoshikimate 1-carboxyvinyltransferase: aroA (AADG42_08400).
7. 5-O-(1-Carboxyvinyl)-3-phosphoshikimate => Chorismate. 5-O-(1-Carboxyvinyl)-3-phosphoshikimate <=> Chorismate + Orthophosphate (R01714, EC 4.2.3.5). Catalysed by chorismate synthase: aroC (AADG42_09230).

## Reaction sequence 4
1. Chorismate => Anthranilate. Chorismate + Ammonia <=> Anthranilate + Pyruvate + H2O (R00985, EC 4.1.3.27). Catalysed by anthranilate synthase component I: AADG42_08865. Alternatively: Chorismate + L-Glutamine <=> Anthranilate + Pyruvate + L-Glutamate (R00986, EC 4.1.3.27). Catalysed by anthranilate synthase component I: AADG42_08865.
2. Anthranilate <=> N-(5-Phospho-D-ribosyl)anthranilate. N-(5-Phospho-D-ribosyl)anthranilate + Diphosphate <=> Anthranilate + 5-Phospho-alpha-D-ribose 1-diphosphate (R01073, EC 2.4.2.18). Catalysed by anthranilate phosphoribosyltransferase: trpD (AADG42_13990).
3. N-(5-Phospho-D-ribosyl)anthranilate <=> 1-(2-Carboxyphenylamino)-1-deoxy-D-ribulose 5-phosphate (R03509, EC 5.3.1.24). Catalysed by phosphoribosyl isomerase A: priA (AADG42_09035).
4. 1-(2-Carboxyphenylamino)-1-deoxy-D-ribulose 5-phosphate <=> Indoleglycerol phosphate. 1-(2-Carboxyphenylamino)-1-deoxy-D-ribulose 5-phosphate <=> Indoleglycerol phosphate + CO2 + H2O (R03508, EC 4.1.1.48). Catalysed by indole-3-glycerol phosphate synthase: trpC (AADG42_08880).
5. Indoleglycerol phosphate <=> L-Tryptophan. L-Serine + Indoleglycerol phosphate <=> L-Tryptophan + D-Glyceraldehyde 3-phosphate + H2O (R02722, EC 4.2.1.20). Catalysed by tryptophan synthase alpha chain: trpA (AADG42_08890); tryptophan synthase beta chain: trpB (AADG42_08885).

## Further reactions
  Prephenate => L-Arogenate. Oxaloacetate + L-Arogenate <=> L-Aspartate + Prephenate (R01731, EC 2.6.1.57). Catalysed by aromatic-amino-acid transaminase: AADG42_04145.
  L-Arogenate => L-Phenylalanine. L-Arogenate <=> L-Phenylalanine + H2O + CO2 (R00691, EC 4.2.1.51). Catalysed by prephenate dehydratase: pheA.
  3-Dehydroshikimate => 3,4-Dihydroxybenzoate. 3-Dehydroshikimate <=> 3,4-Dihydroxybenzoate + H2O (R01627, EC 4.2.1.118). Catalysed by 3-dehydroshikimate dehydratase: AADG42_01055.
  Indoleglycerol phosphate <=> Indole. Indoleglycerol phosphate <=> Indole + D-Glyceraldehyde 3-phosphate (R02340, EC 4.2.1.20). Catalysed by tryptophan synthase alpha chain: trpA; tryptophan synthase beta chain: trpB.
  Indole => L-Tryptophan. L-Serine + Indole <=> L-Tryptophan + H2O (R00674, EC 4.2.1.20). Catalysed by tryptophan synthase alpha chain: trpA; tryptophan synthase beta chain: trpB.
  L-Phenylalanine => L-Tyrosine. Tetrahydrobiopterin + L-Phenylalanine + Oxygen <=> Dihydrobiopterin + L-Tyrosine + H2O (R01795, EC 1.14.16.1). Catalysed by phenylalanine-4-hydroxylase: AADG42_17885.

This pathway is Phenylalanine, tyrosine and tryptophan biosynthesis - Ammonicoccus fulvus.
KEGG pathway afuv00400
Class: Metabolism > Amino acid metabolism

## Modules complete in this genome
  Phenylalanine biosynthesis, chorismate => phenylpyruvate => phenylalanine (M00024)
  Tyrosine biosynthesis, chorismate => HPP => tyrosine (M00025)
